L-arginine degradation via ADI pathway in Bradyrhizobium manausense

Class: Amino-acid degradation. Proteins placed by automatic annotation (unreviewed entries).

Sub-pathway: carbamoyl phosphate from L-arginine
Step 1 of 2: arginine deiminase (EC 3.5.3.6). Genes: arcA (AOQ71_22320, A0A0R3DDW5)
  L-arginine + H2O = L-citrulline + NH4(+) [RHEA:19597]
